Pathway: Glycine, serine and threonine metabolism - Saccharothrix sp. 6-C
KEGG pathway sacx00260
Organism: Saccharothrix sp. 6-C (Prokaryotes > Bacteria > Actinomycetota > Saccharothrix)
The steps and any description are KEGG's general ones. This genome's genes are matched to them by orthology.
Only part of this genome's gene assignments is listed here.
Class: Metabolism > Amino acid metabolism

Serine is derived from 3-phospho-D-glycerate, an intermediate of glycolysis, and glycine is derived from serine. Threonine is an essential amino acid, which animals cannot synthesize. In bacteria and plants, threonine is derived from aspartate.

Glycine cleavage system (module M00621, complete in this genome)
1) Glycine + Lipoylprotein <=> [Protein]-S8-aminomethyldihydrolipoyllysine + CO2 (R03425, EC 1.4.4.2). Catalysed by glycine cleavage system P protein (glycine dehydrogenase): gcvP (IOD16_26335).
2) [Protein]-S8-aminomethyldihydrolipoyllysine + Tetrahydrofolate <=> Dihydrolipoylprotein + 5,10-Methylenetetrahydrofolate + Ammonia (R04125, EC 2.1.2.10). Catalysed by glycine cleavage system T protein (aminomethyltransferase): gcvT (IOD16_27925).
3) Dihydrolipoylprotein => Lipoylprotein. Dihydrolipoylprotein + NAD+ <=> Lipoylprotein + NADH + H+ (R03815, EC 1.8.1.4). Catalysed by dihydrolipoyl dehydrogenase: lpdA (IOD16_04780), lpdA (IOD16_30715).
4) From the substrate of step 2: Glycine + Tetrahydrofolate => Ammonia + 5,10-Methylenetetrahydrofolate. Glycine + Tetrahydrofolate + NAD+ <=> 5,10-Methylenetetrahydrofolate + Ammonia + CO2 + NADH + H+ (R01221, EC 1.4.1.27). Catalysed by glycine cleavage system P protein (glycine dehydrogenase): gcvP; dihydrolipoyl dehydrogenase: lpdA; glycine cleavage system T protein (aminomethyltransferase): gcvT; glycine cleavage system H protein: gcvH (IOD16_26360), gcvH (IOD16_31715).

Serine biosynthesis, glycerate-3P => serine (module M00020, partly present)
1) 3-Phospho-D-glycerate <=> 3-Phosphonooxypyruvate. 3-Phospho-D-glycerate + NAD+ <=> 3-Phosphonooxypyruvate + NADH + H+ (R01513, EC 1.1.1.95). Catalysed by D-3-phosphoglycerate dehydrogenase / 2-oxoglutarate reductase: IOD16_29910.
2) 3-Phosphonooxypyruvate <=> O-Phospho-L-serine. Reaction R04173.
3) O-Phospho-L-serine => L-Serine. O-Phospho-L-serine + H2O <=> L-Serine + Orthophosphate (R00582, EC 3.1.3.3). Catalysed by phosphoserine phosphatase: serB (IOD16_02835).

Further reactions
L-Threonine => L-2-Amino-3-oxobutanoic acid. L-Threonine + NAD+ <=> L-2-Amino-3-oxobutanoic acid + NADH + H+ (R01465, EC 1.1.1.103). Catalysed by threonine 3-dehydrogenase: tdh (IOD16_36385).
L-Serine => Phosphatidylserine. CDP-diacylglycerol + L-Serine <=> CMP + Phosphatidylserine (R01800, EC 2.7.8.8). Catalysed by CDP-diacylglycerol---serine O-phosphatidyltransferase: pssA (IOD16_38915).
L-Serine => L-Tryptophan. L-Serine + Indoleglycerol phosphate <=> L-Tryptophan + D-Glyceraldehyde 3-phosphate + H2O (R02722, EC 4.2.1.20). Catalysed by tryptophan synthase alpha chain: IOD16_28220.

Modules complete in this genome
Glycine cleavage system (M00621)
